# RNA polymerase - Paenilisteria weihenstephanensis
KEGG pathway lwi03020
Organism: Paenilisteria weihenstephanensis (Prokaryotes > Bacteria > Bacilli > Paenilisteria)
Genes are placed on KEGG's reference pathway by orthology. The organism may not use every step.
Class: Genetic Information Processing > Transcription

Genes:
  UE46_01630: DNA-directed RNA polymerase subunit beta [K03043; EC 2.7.7.6]
  UE46_01635: DNA-directed RNA polymerase subunit beta' [K03046; EC 2.7.7.6]
  UE46_01850: DNA-directed RNA polymerase subunit alpha [K03040; EC 2.7.7.6]
  UE46_07420: DNA-directed RNA polymerase subunit omega [K03060; EC 2.7.7.6]
  UE46_02300: DNA-directed RNA polymerase subunit delta [K03048]
